Organism: Geoglobus ahangari. Proteins placed by automatic annotation (unreviewed entries).

Sub-pathway: isopentenyl diphosphate from (R)-mevalonate
Step 1 of 3: mevalonate kinase (EC 2.7.1.36). Genes: mvk (GAH_00189, A0A0F7IHN3)
  (R)-mevalonate + ATP = (R)-5-phosphomevalonate + ADP + H(+) [RHEA:17065]

Pathway: isopentenyl diphosphate biosynthesis via mevalonate pathway (isoprenoid biosynthesis) in Geoglobus ahangari.
